(R)-pantothenate biosynthesis in Rugamonas apoptosis

Class: Cofactor biosynthesis. Proteins placed by automatic annotation (unreviewed entries).

Sub-pathway: (R)-pantoate from 3-methyl-2-oxobutanoate
Step 1 of 2: 3-methyl-2-oxobutanoate hydroxymethyltransferase (EC 2.1.2.11). Genes: panB (H3H39_22050, A0A7W2IMJ0)
  (6R)-5,10-methylene-5,6,7,8-tetrahydrofolate + 3-methyl-2-oxobutanoate + H2O = 2-dehydropantoate + (6S)-5,6,7,8-tetrahydrofolate [RHEA:11824]

Sub-pathway: beta-alanine from L-aspartate
Step 1 of 1: aspartate 1-decarboxylase (EC 4.1.1.11). Genes: panD (H3H39_01015, A0A7W2IIF0)
  L-aspartate + H(+) = beta-alanine + CO2 [RHEA:19497]

Sub-pathway: (R)-pantothenate from (R)-pantoate and beta-alanine
Step 1 of 1: pantoate--beta-alanine ligase (AMP-forming) (EC 6.3.2.1). Genes: panC (H3H39_08660, A0A7W2IK31)
  (R)-pantoate + beta-alanine + ATP = (R)-pantothenate + AMP + diphosphate + H(+) [RHEA:10912]
